Organism: Streptomyces venezuelae. Proteins placed by automatic annotation (unreviewed entries).

Other members. Genes: pafA (DEJ47_06745, A0A5P2BAH0)

Pathway: protein pupylation (protein modification) in Streptomyces venezuelae.
